# O-Antigen repeat unit biosynthesis - Streptococcus lutetiensis
KEGG pathway slu00542
Organism: Streptococcus lutetiensis (Prokaryotes > Bacteria > Bacilli > Streptococcus)
Genes are placed on KEGG's reference pathway by orthology. The organism may not use every step.
Class: Metabolism > Glycan biosynthesis and metabolism

Genes:
* KE3_0266: undecaprenyl-phosphate alpha-N-acetylglucosaminyltransferase [K02851; EC 2.7.8.33, 2.7.8.35]
